Organism: Pisum sativum
Source: MapMan bin assignment (PLAZA 5.0)

Genes assigned to this bin (6):
Psat2g136560, Psat4g118120, Psat1g204160, Psat7g114880, Psat5g242240, Psat0s4053g0080

MapMan bin: RNA biosynthesis > transcriptional regulation > WRKY transcription factor activity > WRKY-regulatory transcriptional co-factor (VQ)
Identifier: 15.5.22.2
Parent bin: RNA biosynthesis > transcriptional regulation > WRKY transcription factor activity
